# Lysine biosynthesis - Streptococcus orisratti subsp. futianensis FT1-55
KEGG pathway sori00300
Organism: Streptococcus orisratti subsp. futianensis FT1-55
Projected from a reference pathway through KEGG orthologs, so not all of it need apply to this organism.
Only part of this genome's gene assignments is listed here.
Class: Metabolism > Amino acid metabolism

Reactions
(2S,4S)-4-Hydroxy-2,3,4,5-tetrahydrodipicolinate => 2,3,4,5-Tetrahydrodipicolinate. 2,3,4,5-Tetrahydrodipicolinate + NAD+ + H2O <=> (2S,4S)-4-Hydroxy-2,3,4,5-tetrahydrodipicolinate + NADH + H+ (R04198, EC 1.17.1.8). Catalysed by 4-hydroxy-tetrahydrodipicolinate reductase: dapB (ACOX92_06515).
(2S,4S)-4-Hydroxy-2,3,4,5-tetrahydrodipicolinate => 2,3,4,5-Tetrahydrodipicolinate. 2,3,4,5-Tetrahydrodipicolinate + NADP+ + H2O <=> (2S,4S)-4-Hydroxy-2,3,4,5-tetrahydrodipicolinate + NADPH + H+ (R04199, EC 1.17.1.8). Catalysed by 4-hydroxy-tetrahydrodipicolinate reductase: dapB.
2,3,4,5-Tetrahydrodipicolinate => N-Succinyl-2-L-amino-6-oxoheptanedioate. Succinyl-CoA + 2,3,4,5-Tetrahydrodipicolinate + H2O <=> CoA + N-Succinyl-2-L-amino-6-oxoheptanedioate (R04365, EC 2.3.1.117). Catalysed by 2,3,4,5-tetrahydropyridine-2,6-dicarboxylate N-succinyltransferase: dapD (ACOX92_08980).
